# Nitrotoluene degradation - Candidatus Formimonas warabiya
KEGG pathway fwa00633
Organism: Candidatus Formimonas warabiya (Prokaryotes > Bacteria > Clostridia > Formimonas)
The steps and any description are KEGG's general ones. This genome's genes are matched to them by orthology.
Class: Metabolism > Xenobiotics biodegradation and metabolism

Reactions
* 2,4-Diamino-6-nitrotoluene <=> 2,4-Diamino-6-hydroxylaminotoluene (R08034, EC 1.12.99.6, 1.2.7.1, 1.2.7.4). Catalysed by pyruvate ferredoxin oxidoreductase alpha subunit: porA (DCMF_08025); pyruvate ferredoxin oxidoreductase beta subunit: DCMF_08030, DCMF_13985, DCMF_17495; pyruvate ferredoxin oxidoreductase delta subunit: DCMF_08020, DCMF_13975, DCMF_17505, DCMF_23195; pyruvate ferredoxin oxidoreductase gamma subunit: DCMF_08015, DCMF_13970, DCMF_17510; anaerobic carbon-monoxide dehydrogenase iron sulfur subunit: DCMF_16845; anaerobic carbon-monoxide dehydrogenase catalytic subunit: DCMF_02985, DCMF_05870, DCMF_16840; hydrogenase large subunit: DCMF_07320, DCMF_16825; hydrogenase small subunit: DCMF_07315, DCMF_16820.
* 2,4-Diamino-6-hydroxylaminotoluene <=> 2,4,6-Triaminotoluene (R08035, EC 1.8.1.22). Catalysed by dissimilatory sulfite reductase alpha subunit: DCMF_23740; dissimilatory sulfite reductase beta subunit: DCMF_23745.

Compounds on the reference map, across all species
4-Cresol; (S)-Methylmalonate semialdehyde; 2,4-Dinitrotoluene; 2,4-Diaminotoluene; Trinitrotoluene; 4-Hydroxylamino-2,6-dinitrotoluene; 2-Hydroxylamino-4,6-dinitrotoluene; 4-Amino-2,6-dinitrotoluene; 2-Amino-4,6-dinitrotoluene; 2,4-Diamino-6-nitrotoluene; 2,6-Diamino-4-nitrotoluene; 2-Amino-4-nitrotoluene; 2,4-Diamino-6-hydroxylaminotoluene; 2,4,6-Triaminotoluene; 2,4,6-Trihydroxytoluene; 2,4-Dihydroxylamino-6-nitrotoluene; 4-Amino-2-hydroxylamino-6-nitrotoluene; 4,4',6,6'-Tetranitro-2,2'-azoxytoluene; 2,4',6,6'-Tetranitro-2',4-azoxytoluene; 2,2',6,6'-Tetranitro-4,4'-azoxytoluene; 2-Amino-5-hydroxyl-4-hydroxylamino-6-nitrotoluene; 4-Acetamido-2-amino-6-nitrotoluene; 4-Methyl-5-nitrocatechol; 2-Hydroxy-5-methylquinone; 2,4,5-Trihydroxytoluene; cis,cis-2,4-Dihydroxy-5-methyl-6-oxo-2,4-hexadienoate; 4-Amino-2-nitrotoluene

Related pathways
* Valine, leucine and isoleucine degradation; Toluene degradation
